Organism: Arabidopsis thaliana
Source: MapMan bin assignment (PLAZA 5.0)

Genes assigned to this bin (7):
NRT2.2, NRT2.3, NRT2.4, NRT2.5, NRT2.6, NRT2.7, NRT2:1

MapMan bin: Solute transport > carrier-mediated transport > MFS superfamily > nitrate transporter (NRT2)
Identifier: 24.2.2.10
Parent bin: Solute transport > carrier-mediated transport > MFS superfamily
